Organism: Mus musculus (translated from human by orthology)

Regulation collected from pathway and interaction resources:
- E2f4 (Transcription factor E2F4) regulates transcription of [this gene product] [HTRIdb; PMID 17531812]
- Transcription factors without a cited paper, each regulates transcription of [this gene product]: E2f1 [PAZAR, RegNetwork, TRED, DoRothEA confidence A]

Target: Cox15
Identifier: Q8BJ03
Protein name: Heme A synthase COX15